Organism: Magnetococcus marinus MC-1. Proteins placed by automatic annotation (unreviewed entries).

Sub-pathway: L-homocysteine from O-succinyl-L-homoserine
Step 1 of 1. Genes: metZ (Mmc1_1942, A0L907)
  O-succinyl-L-homoserine + hydrogen sulfide = L-homocysteine + succinate [RHEA:27826]

Sub-pathway: L-homoserine from L-aspartate
Step 1 of 3: aspartate kinase (EC 2.7.2.4). Genes: Mmc1_0966 (A0L691)
  L-aspartate + ATP = 4-phospho-L-aspartate + ADP [RHEA:23776]
Step 2 of 3: aspartate-semialdehyde dehydrogenase (EC 1.2.1.11). Genes: asd (Mmc1_1782, A0L8J7)
  L-aspartate 4-semialdehyde + phosphate + NADP(+) = 4-phospho-L-aspartate + NADPH + H(+) [RHEA:24284]

Sub-pathway: L-methionine from L-homocysteine (MetH route)
Step 1 of 1: methionine synthase (EC 2.1.1.13). Genes: Mmc1_3690 (A0LDY2)
  (6S)-5-methyl-5,6,7,8-tetrahydrofolate + L-homocysteine = (6S)-5,6,7,8-tetrahydrofolate + L-methionine [RHEA:11172]

Not placed at a step:
Other members. Genes: Mmc1_1756 (A0L8H1)

Pathway: L-methionine biosynthesis via de novo pathway (amino-acid biosynthesis) in Magnetococcus marinus MC-1.
